Organism: Humibacillus xanthopallidus. Proteins placed by automatic annotation (unreviewed entries).

Sub-pathway: IMP from hypoxanthine
Step 1 of 1: hypoxanthine phosphoribosyltransferase (EC 2.4.2.8). Genes: FBY41_0802 (A0A543I1H5)
  IMP + diphosphate = hypoxanthine + 5-phospho-alpha-D-ribose 1-diphosphate [RHEA:17973]
  GMP + diphosphate = guanine + 5-phospho-alpha-D-ribose 1-diphosphate [RHEA:25424]

Pathway: IMP biosynthesis via salvage pathway (purine metabolism) in Humibacillus xanthopallidus.
